Organism: Origma solitaria. Proteins placed by automatic annotation (unreviewed entries).

Sub-pathway: N-formimidoyl-L-glutamate from L-histidine
Step 3 of 3: imidazolonepropionase (EC 3.5.2.7). Genes: Amdhd1 (ORISOL_R05291, A0A7K6DSY2)
  4-imidazolone-5-propanoate + H2O = N-formimidoyl-L-glutamate [RHEA:23660]

Not placed at a step:
Other members. Genes: Ftcd (ORISOL_R08904, A0A7K6DEF2)

Pathway: L-histidine degradation into L-glutamate (amino-acid degradation) in Origma solitaria.
